# Histidine metabolism - Methylovorus sp. MP688
KEGG pathway mep00340
Organism: Methylovorus sp. MP688 (Prokaryotes > Bacteria > Betaproteobacteria > Methylovorus)
Derived from the reference map by orthology, which does not show that the pathway is active here.
Class: Metabolism > Amino acid metabolism

Histidine biosynthesis, PRPP => histidine (module M00026, complete in this genome):
Step 1: 5-Phospho-alpha-D-ribose 1-diphosphate <=> 1-(5-Phospho-D-ribosyl)-ATP. 1-(5-Phospho-D-ribosyl)-ATP + Diphosphate <=> ATP + 5-Phospho-alpha-D-ribose 1-diphosphate (R01071, EC 2.4.2.17). Catalysed by ATP phosphoribosyltransferase: hisG (MPQ_0278); ATP phosphoribosyltransferase regulatory subunit: hisZ (MPQ_1687).
Step 2: 1-(5-Phospho-D-ribosyl)-ATP => Phosphoribosyl-AMP. 1-(5-Phospho-D-ribosyl)-ATP + H2O <=> Phosphoribosyl-AMP + Diphosphate (R04035, EC 3.6.1.31). Catalysed by phosphoribosyl-ATP pyrophosphohydrolase: MPQ_0287.
Step 3: Phosphoribosyl-AMP => 5-(5-Phospho-D-ribosylaminoformimino)-1-(5-phosphoribosyl)-imidazole-4-carboxamide. Phosphoribosyl-AMP + H2O <=> 5-(5-Phospho-D-ribosylaminoformimino)-1-(5-phosphoribosyl)-imidazole-4-carboxamide (R04037, EC 3.5.4.19). Catalysed by phosphoribosyl-AMP cyclohydrolase: hisI (MPQ_0286).
Step 4: 5-(5-Phospho-D-ribosylaminoformimino)-1-(5-phosphoribosyl)-imidazole-4-carboxamide <=> N-(5'-Phospho-D-1'-ribulosylformimino)-5-amino-1-(5''-phospho-D-ribosyl)-4-imidazolecarboxamide (R04640, EC 5.3.1.16). Catalysed by phosphoribosylformimino-5-aminoimidazole carboxamide ribotide isomerase: hisA (MPQ_0284), MPQ_1557.
Step 5: N-(5'-Phospho-D-1'-ribulosylformimino)-5-amino-1-(5''-phospho-D-ribosyl)-4-imidazolecarboxamide => D-erythro-1-(Imidazol-4-yl)glycerol 3-phosphate. N-(5'-Phospho-D-1'-ribulosylformimino)-5-amino-1-(5''-phospho-D-ribosyl)-4-imidazolecarboxamide + L-Glutamine <=> D-erythro-1-(Imidazol-4-yl)glycerol 3-phosphate + 1-(5'-Phosphoribosyl)-5-amino-4-imidazolecarboxamide + L-Glutamate (R04558, EC 4.3.2.10). Catalysed by imidazole glycerol-phosphate synthase subunit HisF: hisF (MPQ_0285); imidazole glycerol-phosphate synthase subunit HisH: hisH (MPQ_0283).
Step 6: D-erythro-1-(Imidazol-4-yl)glycerol 3-phosphate => 3-(Imidazol-4-yl)-2-oxopropyl phosphate. D-erythro-1-(Imidazol-4-yl)glycerol 3-phosphate <=> 3-(Imidazol-4-yl)-2-oxopropyl phosphate + H2O (R03457, EC 4.2.1.19). Catalysed by imidazoleglycerol-phosphate dehydratase: hisB (MPQ_0282).
Step 7: 3-(Imidazol-4-yl)-2-oxopropyl phosphate <=> L-Histidinol phosphate. L-Histidinol phosphate + 2-Oxoglutarate <=> 3-(Imidazol-4-yl)-2-oxopropyl phosphate + L-Glutamate (R03243, EC 2.6.1.9). Catalysed by histidinol-phosphate aminotransferase: MPQ_0280, MPQ_1596.
Step 8: L-Histidinol phosphate => L-Histidinol. Reaction R03013. No gene is listed for this step.
Step 9: L-Histidinol => L-Histidinal. L-Histidinol + NAD+ <=> L-Histidinal + NADH + H+ (R03012, EC 1.1.1.23). Catalysed by histidinol dehydrogenase: hisD (MPQ_0279).
Step 10: L-Histidinal => L-Histidine. L-Histidinal + H2O + NAD+ <=> L-Histidine + NADH + H+ (R01163, EC 1.1.1.23). Catalysed by histidinol dehydrogenase: hisD.

Modules complete in this genome:
* Histidine biosynthesis, PRPP => histidine (M00026)
